Organism: Trinickia violacea. Proteins placed by automatic annotation (unreviewed entries).

Other members. Genes: FAZ95_30885 (A0A4P8J0N0)

Pathway: nitrate reduction (assimilation) (nitrogen metabolism) in Trinickia violacea.
